# Protein homeostasis > autophagy > phagophore expansion > ATG8-binding cargo receptor activities > cargo receptor protein (ATI3)

Organism: Salvia bowleyana
Source: MapMan bin assignment (PLAZA 5.0)

Genes assigned to this bin (3):
- SalBow7G0936
- SalBow7G0314
- SalBow8G1085

Identifier: 19.3.3.1.3
Parent bin: Protein homeostasis > autophagy > phagophore expansion > ATG8-binding cargo receptor activities
